Murein Recycling in Thauera terpenica 58Eu
Subsystem of EMBL GEMs Thauera terpenica 58Eu, a genome-scale metabolic model of Thauera terpenica 58Eu. It holds 26 reactions and 22 genes.
The model file names no subsystems; reactions are grouped by the subsystem or pathway that their identifiers have in BiGG, VMH, KEGG or MetaCyc, so a group may be only a fragment of its pathway.

1. Murein D,D-endopeptidase (murein5px4p) (periplasm)
   H2O + Two disacharide linked murein units, pentapeptide crosslinked tetrapeptide (A2pm->D-ala) (middle of chain) → Two linked disacharide pentapeptide and tetrapeptide murein units (uncrosslinked, middle of chain)  (periplasm)
   Genes: WP_021247480.1 or WP_021248369.1

2. Murein D,D-endopeptidase (murein4px4px4p) (periplasm)
   H2O + Three disacharide linked murein units (tetrapeptide crosslinked tetrapeptide (A2pm->D-ala) & tetrapeptide corsslinked tetrapeptide (A2pm->D-ala)) (middle of chain) → Three disacharide linked murein units (tetrapeptide crosslinked tetrapeptide (A2pm->D-ala), one uncrosslinked tetrapaptide) (middle of chain)  (periplasm)
   Genes: WP_021247480.1 or WP_021248369.1

3. Murein lytic transglycosylase (murein4px4p4p) (periplasm)
   Three disacharide linked murein units (tetrapeptide crosslinked tetrapeptide (A2pm->D-ala), one uncrosslinked tetrapaptide) (middle of chain) → N-Acetyl-D-glucosamine(anhydrous)N-Acetylmuramyl-tetrapeptide + Two disacharide linked murein units, tetrapeptide corsslinked tetrapeptide (A2pm->D-ala) (middle of chain)  (periplasm)
   Genes: WP_021247593.1 or WP_021247980.1 or WP_021248373.1 or WP_021248399.1 or WP_021251188.1 or WP_040830802.1 or WP_084520732.1 or WP_088178613.1

4. N-Acetyl-D-glucosamine(anhydrous)N-Acetylmuramyl-tetrapeptide amidase (periplasm)
   N-Acetyl-D-glucosamine(anhydrous)N-Acetylmuramyl-tetrapeptide + H2O → L-alanine-D-glutamate-meso-2,6-diaminoheptanedioate-D-alanine + N-Acetyl-D-glucosamine(anhydrous)N-Acetylmuramic acid  (periplasm)
   Genes: WP_021248497.1

5. Tetrapeptide (LalaDgluMdapDala) transport via ABC system (periplasm)
   ATP [cytosol] + H2O [cytosol] + L-alanine-D-glutamate-meso-2,6-diaminoheptanedioate-D-alanine [periplasm] → L-alanine-D-glutamate-meso-2,6-diaminoheptanedioate-D-alanine [cytosol] + ADP [cytosol] + H+ [cytosol] + Phosphate [cytosol]

6. UDP-N-acetylmuramate:L-alanyl-gamma-D-glutamyl-meso-diaminopimelate-D-alanine ligase
   L-alanine-D-glutamate-meso-2,6-diaminoheptanedioate-D-alanine + ATP + UDP-N-acetylmuramate → ADP + H+ + Phosphate + UDP-N-acetylmuramoyl-L-alanyl-D-gamma-glutamyl-meso-2,6-diaminopimelate-D-alanine  (cytosol)
   Genes: WP_021249655.1

7. UDP-N-acetylmuramoyl-L-alanyl-D-gamma-glutamyl-meso-2,6-diaminopimelate-D-alanine L,D-carboxypeptidase
   H2O + UDP-N-acetylmuramoyl-L-alanyl-D-gamma-glutamyl-meso-2,6-diaminopimelate-D-alanine → D-Alanine + UDP-N-acetylmuramoyl-L-alanyl-D-gamma-glutamyl-meso-2,6-diaminopimelate  (cytosol)

8. GlcNAc-anhMurNAc transport in via proton symport (periplasm)
   N-Acetyl-D-glucosamine(anhydrous)N-Acetylmuramic acid [periplasm] + H+ [periplasm] → N-Acetyl-D-glucosamine(anhydrous)N-Acetylmuramic acid [cytosol] + H+ [cytosol]
   Genes: WP_031347402.1

9. N-Acetyl-D-glucosamine(anhydrous)N-Acetylmuramyl beta -1,4-N-acetylglucosaminidase
   N-Acetyl-D-glucosamine(anhydrous)N-Acetylmuramic acid + H2O → N-Acetyl-D-glucosamine + 1,6-anhydrous-N-Acetylmuramate  (cytosol)
   Genes: WP_031346607.1

10. N-acetylglucosamine kinase, EC 2.7.1.59
   N-Acetyl-D-glucosamine + ATP → N-Acetyl-D-glucosamine 6-phosphate + ADP + H+  (cytosol)

11. 1,6-anhydrous-N-Acetylmuramate kinase
   1,6-anhydrous-N-Acetylmuramate + ATP + H2O → N-acetylmuramate 6-phosphate + ADP + H+  (cytosol)

12. GlcNAc-anhMurNAc tetrapeptide transport in via proton symport (periplasm)
   N-Acetyl-D-glucosamine(anhydrous)N-Acetylmuramyl-tetrapeptide [periplasm] + H+ [periplasm] → N-Acetyl-D-glucosamine(anhydrous)N-Acetylmuramyl-tetrapeptide [cytosol] + H+ [cytosol]
   Genes: WP_031347402.1

13. N-Acetyl-D-glucosamine(anhydrous)N-Acetylmuramyl-tetrapeptide amidase
   N-Acetyl-D-glucosamine(anhydrous)N-Acetylmuramyl-tetrapeptide + H2O → L-alanine-D-glutamate-meso-2,6-diaminoheptanedioate-D-alanine + N-Acetyl-D-glucosamine(anhydrous)N-Acetylmuramic acid  (cytosol)
   Genes: WP_021248374.1

14. N-Acetyl-D-glucosamine(anhydrous)N-Acetylmuramyl-tetrapeptide beta -1,4-N-acetylglucosaminidase
   N-Acetyl-D-glucosamine(anhydrous)N-Acetylmuramyl-tetrapeptide + H2O → N-Acetyl-D-glucosamine + 1,6-anhydrous-N-Acetylmuramyl-tetrapeptide  (cytosol)
   Genes: WP_031346607.1

15. Anhydrous-N-Acetylmuramyl-tetrapeptide amidase
   1,6-anhydrous-N-Acetylmuramyl-tetrapeptide + H2O → L-alanine-D-glutamate-meso-2,6-diaminoheptanedioate-D-alanine + 1,6-anhydrous-N-Acetylmuramate  (cytosol)
   Genes: WP_021248374.1

16. Murein D,D-endopeptidase (murein4px4p) (periplasm)
   H2O + Two disacharide linked murein units, tetrapeptide corsslinked tetrapeptide (A2pm->D-ala) (middle of chain) → Two linked disacharide tetrapeptide murein units (uncrosslinked, middle of chain)  (periplasm)
   Genes: WP_021247480.1 or WP_021248369.1

17. Murein lytic transglycosylase (murein4p4p) (periplasm)
   Two linked disacharide tetrapeptide murein units (uncrosslinked, middle of chain) → 2 N-Acetyl-D-glucosamine(anhydrous)N-Acetylmuramyl-tetrapeptide  (periplasm)
   Genes: WP_021247593.1 or WP_021247980.1 or WP_021248373.1 or WP_021248399.1 or WP_021251188.1 or WP_040830802.1 or WP_084520732.1 or WP_088178613.1

18. Murein L,D-endopeptidase (murein5px3p) (periplasm)
   H2O + Two disacharide linked murein units, pentapeptide corsslinked tripeptide (A2pm->A2pm) (middle of chain) → Two linked disacharide pentapeptide and tripeptide murein units (uncrosslinked, middle of chain)  (periplasm)
   Genes: WP_021248065.1 or WP_021250801.1 or WP_031346424.1 or WP_031347405.1 or WP_031347502.1 or WP_031347629.1 or WP_052028664.1

19. Murein lytic transglycosylase (murein4p3p) (periplasm)
   Two linked disacharide tetrapeptide and tripeptide murein units (uncrosslinked, middle of chain) → N-Acetyl-D-glucosamine(anhydrous)N-Acetylmuramyl-tripeptide + N-Acetyl-D-glucosamine(anhydrous)N-Acetylmuramyl-tetrapeptide  (periplasm)
   Genes: WP_021247593.1 or WP_021247980.1 or WP_021248373.1 or WP_021248399.1 or WP_021251188.1 or WP_040830802.1 or WP_084520732.1 or WP_088178613.1

20. N-Acetyl-D-glucosamine(anhydrous)N-Acetylmuramyl-tripeptide amidase (periplasm)
   N-Acetyl-D-glucosamine(anhydrous)N-Acetylmuramyl-tripeptide + H2O → L-alanine-D-glutamate-meso-2,6-diaminoheptanedioate + N-Acetyl-D-glucosamine(anhydrous)N-Acetylmuramic acid  (periplasm)
   Genes: WP_021248497.1

21. GlcNAc-anhMurNAc tripeptide transport in via proton symport (periplasm)
   N-Acetyl-D-glucosamine(anhydrous)N-Acetylmuramyl-tripeptide [periplasm] + H+ [periplasm] → N-Acetyl-D-glucosamine(anhydrous)N-Acetylmuramyl-tripeptide [cytosol] + H+ [cytosol]
   Genes: WP_031347402.1

22. N-Acetyl-D-glucosamine(anhydrous)N-Acetylmuramyl-tripeptide amidase
   N-Acetyl-D-glucosamine(anhydrous)N-Acetylmuramyl-tripeptide + H2O → L-alanine-D-glutamate-meso-2,6-diaminoheptanedioate + N-Acetyl-D-glucosamine(anhydrous)N-Acetylmuramic acid  (cytosol)
   Genes: WP_021248374.1

23. UDP-N-acetylmuramate:L-alanyl-gamma-D-glutamyl-meso-diaminopimelate ligase
   L-alanine-D-glutamate-meso-2,6-diaminoheptanedioate + ATP + UDP-N-acetylmuramate → ADP + H+ + Phosphate + UDP-N-acetylmuramoyl-L-alanyl-D-gamma-glutamyl-meso-2,6-diaminopimelate  (cytosol)
   Genes: WP_021249655.1

24. N-Acetyl-D-glucosamine(anhydrous)N-Acetylmuramyl-tripeptide beta -1,4-N-acetylglucosaminidase
   N-Acetyl-D-glucosamine(anhydrous)N-Acetylmuramyl-tripeptide + H2O → N-Acetyl-D-glucosamine + 1,6-anhydrous-N-Acetylmuramyl-tripeptide  (cytosol)
   Genes: WP_031346607.1

25. Anhydrous-N-Acetylmuramyl-tripeptide amidase
   1,6-anhydrous-N-Acetylmuramyl-tripeptide + H2O → L-alanine-D-glutamate-meso-2,6-diaminoheptanedioate + 1,6-anhydrous-N-Acetylmuramate  (cytosol)
   Genes: WP_021248374.1

26. Murein lytic transglycosylase (murein3p3p) (periplasm)
   Two linked disacharide tripeptide murein units (uncrosslinked, middle of chain) → 2 N-Acetyl-D-glucosamine(anhydrous)N-Acetylmuramyl-tripeptide  (periplasm)
   Genes: WP_021247593.1 or WP_021247980.1 or WP_021248373.1 or WP_021248399.1 or WP_021251188.1 or WP_040830802.1 or WP_084520732.1 or WP_088178613.1

Genes: WP_021248374.1, WP_021248497.1, WP_031346607.1, WP_031347402.1, WP_021247480.1, WP_021248369.1, WP_021248065.1, WP_021250801.1, WP_031346424.1, WP_031347405.1, WP_031347502.1, WP_031347629.1, WP_052028664.1, WP_021247593.1, WP_021247980.1, WP_021248373.1, WP_021248399.1, WP_021251188.1, WP_040830802.1, WP_084520732.1, WP_088178613.1, WP_021249655.1